One subsystem of AGORA2 Megasphaera paucivorans DSM 16981, a genome-scale metabolic model of Megasphaera paucivorans DSM 16981, version 2.01: 21 reactions and 38 genes.
Reactions are grouped by the subsystem they have in other AGORA2 strains.

1. alcohol dehydrogenase (ethanol), EC 1.1.1.1, 1.1.1.71
   Ethanol + NAD+ <-> Acetaldehyde + H+ + NADH  (cytoplasm)
   Genes: BLR11_RS12510 or BLR11_RS04195 or BLR11_RS03355 or BLR11_RS09275 or BLR11_RS06095 or BLR11_RS11530 or BLR11_RS11535
   Rhea 25293; KEGG R00754; MetaNetX MNXR95725

2. Enolase, EC 4.2.1.11
   D-Glycerate 2-phosphate <-> H2O + Phosphoenolpyruvate  (cytoplasm)
   Genes: BLR11_RS09770
   Rhea 10167; KEGG R00658; MetaNetX MNXR97932

3. Pyruvate Kinase, EC 2.7.1.40
   ADP + H+ + Phosphoenolpyruvate -> ATP + Pyruvate  (cytoplasm)
   Genes: BLR11_RS09015
   Rhea 18160; KEGG R00200; MetaNetX MNXR103371

4. L-Lactate Dehydrogenase, EC 1.1.1.27
   L-lactate + NAD+ <-> H+ + NADH + Pyruvate  (cytoplasm)
   Genes: BLR11_RS01755 or BLR11_RS00690 or BLR11_RS01265
   Rhea 23447; KEGG R00703; MetaNetX MNXR101040

5. phosphoenolpyruvate synthase, EC 2.7.9.2
   ATP + H2O + Pyruvate -> AMP + 2 H+ + Phosphoenolpyruvate + phosphate  (cytoplasm)
   Genes: BLR11_RS10580
   MetaNetX MNXR4414

6. fructose-1-phosphate kinase, EC 2.7.1.56
   ATP + D-Fructose 1-phosphate -> ADP + D-Fructose 1,6-bisphosphate + H+  (cytoplasm)
   Genes: unknown gene and BLR11_RS07865
   MetaNetX MNXR2301

7. Fructose-Bisphosphate Aldolase, EC 4.1.2.13
   D-Fructose 1,6-bisphosphate <-> Dihydroxyacetone phosphate + Glyceraldehyde 3-phosphate  (cytoplasm)
   Genes: BLR11_RS03930 or BLR11_RS07010 or BLR11_RS01740
   Rhea 14732; KEGG R01068; MetaNetX MNXR99459

8. Triose-Phosphate Isomerase, EC 5.3.1.1
   Dihydroxyacetone phosphate <-> Glyceraldehyde 3-phosphate  (cytoplasm)
   Genes: BLR11_RS03205
   KEGG R01015; MetaNetX MNXR104918

9. Glyceraldehyde-3-Phosphate Dehydrogenase, EC 1.2.1.12, 1.2.1.59
   Glyceraldehyde 3-phosphate + NAD+ + phosphate <-> 3-Phospho-D-glyceroyl phosphate + H+ + NADH  (cytoplasm)
   Genes: BLR11_RS03310 or BLR11_RS03225 or BLR11_RS03315 or BLR11_RS03215
   Rhea 10303; KEGG R01061; MetaNetX MNXR100040

10. Phosphoglycerate Kinase, EC 2.7.2.3
   3-Phospho-D-glycerate + ATP <-> 3-Phospho-D-glyceroyl phosphate + ADP  (cytoplasm)
   Genes: BLR11_RS03210
   Rhea 14804; KEGG R01512; MetaNetX MNXR102538

11. Fructose-Bisphosphatase, EC 3.1.3.11
   D-Fructose 1,6-bisphosphate + H2O -> D-Fructose 6-phosphate + phosphate  (cytoplasm)
   Genes: BLR11_RS04345 or BLR11_RS07735
   MetaNetX MNXR99465

12. beta-D-Glucose 6-phosphate ketol-isomerase, EC 5.3.1.9
   beta-D-glucose 6-phosphate <-> D-Fructose 6-phosphate  (cytoplasm)
   Genes: BLR11_RS06340
   MetaNetX MNXR82946

13. Phosphofructokinase, EC 2.7.1.11
   ATP + D-Fructose 6-phosphate -> ADP + D-Fructose 1,6-bisphosphate + H+  (cytoplasm)
   Genes: BLR11_RS05695 or BLR11_RS01745
   MetaNetX MNXR102507

14. Glucose-6-Phosphate Isomerase, EC 5.3.1.9
   D-Glucose 6-phosphate <-> D-Fructose 6-phosphate  (cytoplasm)
   Genes: BLR11_RS06340
   MetaNetX MNXR102535

15. glucose-1-phosphate adenylyltransferase, EC 2.7.7.27
   ATP + D-Glucose 1-phosphate + H+ -> ADP alpha-D-glucoside(2-) + Diphosphate  (cytoplasm)
   Genes: BLR11_RS02150 and BLR11_RS02145
   MetaNetX MNXR33815

16. pyruvate dehydrogenase (dihydrolipoamide) reversible, EC 2.3.1.12
   S-Acetyldihydrolipoamide + CoA <-> Acetyl-CoA + dihydrolipoamide  (cytoplasm)
   Genes: BLR11_RS13745
   MetaNetX MNXR55828

17. pyruvate dehydrogenase (dihydrolipoamide dehydrogenase), EC 1.8.1.4
   dihydrolipoamide + NAD+ -> H+ + lipoamide + NADH  (cytoplasm)
   Genes: BLR11_RS13750 or BLR11_RS05640 or BLR11_RS04300
   MetaNetX MNXR55548

18. Phosphofructokinase, EC 2.7.1.11
   ATP + D-Tagatose 6-phosphate -> ADP + H+ + D-Tagatose 1,6-biphosphate  (cytoplasm)
   Genes: (unknown gene and BLR11_RS07865) or BLR11_RS01745 or BLR11_RS05695
   MetaNetX MNXR4173

19. Phosphoglycerate Mutase, EC 5.4.2.1, 5.4.2.11, 5.4.2.12
   D-Glycerate 2-phosphate <-> 3-Phospho-D-glycerate  (cytoplasm)
   Genes: BLR11_RS04090 or BLR11_RS04325 or BLR11_RS03305
   Rhea 15904; KEGG R01518; MetaNetX MNXR102547

20. Phosphoglucomutase, EC 5.4.2.2, 5.4.2.5, 5.4.2.8
   D-Glucose 1-phosphate <-> D-Glucose 6-phosphate  (cytoplasm)
   Genes: BLR11_RS04950
   KEGG R08639; MetaNetX MNXR102548

21. alpha-D-Glucose 6-phosphate ketol-isomerase, EC 5.3.1.9
   D-Glucose 6-phosphate <-> beta-D-glucose 6-phosphate  (cytoplasm)
   Genes: BLR11_RS06340
   MetaNetX MNXR69084

Subsystem: Glycolysis/gluconeogenesis